EMBL GEMs Pseudoalteromonas ulvae TC14: Membrane Lipid Metabolism
Organism: Pseudoalteromonas ulvae TC14
56 reactions and 29 genes.
The model file names no subsystems; reactions are grouped by the subsystem or pathway that their identifiers have in BiGG, VMH, KEGG or MetaCyc, so a group may be only a fragment of its pathway.

1. Acyl-CoA dehydrogenase (butanoyl-CoA) (ACOAD1f), EC 1.3.99.3
   Butanoyl-CoA + FAD <=> Crotonoyl-CoA + FADH2  (cytosol)
   Genes: WP_086742305.1 or WP_086743587.1 or WP_086745044.1

2. 3-hydroxyacyl-CoA dehydratase (3-hydroxybutanoyl-CoA) (ECOAH1), EC 4.2.1.55
   (S)-3-Hydroxybutanoyl-CoA <=> Crotonoyl-CoA + H2O  (cytosol)
   Genes: WP_086743818.1 or WP_086743946.1 or WP_086745043.1 or WP_086745819.1

3. Acyl-CoA dehydrogenase (hexanoyl-CoA) (ACOAD2f), EC 1.3.99.3
   FAD + Hexanoyl-CoA (n-C6:0CoA) <=> FADH2 + Trans-Hex-2-enoyl-CoA  (cytosol)
   Genes: WP_086742305.1 or WP_086743587.1 or WP_086745044.1

4. 3-hydroxyacyl-CoA dehydratase (3-hydroxyhexanoyl-CoA) (ECOAH2), EC 4.2.1.74
   (S)-3-Hydroxyhexanoyl-CoA <=> H2O + Trans-Hex-2-enoyl-CoA  (cytosol)
   Genes: WP_086743818.1 or WP_086743946.1 or WP_086745043.1 or WP_086745819.1

5. Acyl-CoA dehydrogenase (octanoyl-CoA) (ACOAD3f), EC 1.3.99.3
   FAD + Octanoyl-CoA (n-C8:0CoA) <=> FADH2 + Trans-Oct-2-enoyl-CoA  (cytosol)
   Genes: WP_086742305.1 or WP_086743587.1

6. 3-hydroxyacyl-CoA dehydratase (3-hydroxyoctanoyl-CoA) (ECOAH3), EC 4.2.1.74
   (S)-3-Hydroxyoctanoyl-CoA <=> H2O + Trans-Oct-2-enoyl-CoA  (cytosol)
   Genes: WP_086743818.1 or WP_086743946.1 or WP_086745043.1 or WP_086745819.1

7. Acyl-CoA dehydrogenase (dodecanoyl-CoA) (ACOAD5f), EC 1.3.99.3
   Dodecanoyl-CoA (n-C12:0CoA) + FAD => Trans-Dodec-2-enoyl-CoA + FADH2  (cytosol)
   Genes: WP_086742305.1 or WP_086743587.1

8. 3-hydroxyacyl-CoA dehydratase (3-hydroxydodecanoyl-CoA) (ECOAH5), EC 4.2.1.74
   (S)-3-Hydroxydodecanoyl-CoA <=> Trans-Dodec-2-enoyl-CoA + H2O  (cytosol)
   Genes: WP_086743818.1 or WP_086743946.1 or WP_086745043.1 or WP_086745819.1

9. Acyl-CoA dehydrogenase (tetradecanoyl-CoA) (ACOAD6f), EC 1.3.99.3
   FAD + Tetradecanoyl-CoA (n-C14:0CoA) <=> FADH2 + Trans-Tetradec-2-enoyl-CoA  (cytosol)
   Genes: WP_086742305.1 or WP_086743587.1

10. 3-cis-2-trans-enoyl-CoA isomerase (CTECOAI6), EC 5.3.3.8
   Tetradecenoyl-CoA (n-C14:1CoA) <=> Trans-Tetradec-2-enoyl-CoA  (cytosol)
   Genes: WP_086743119.1 or WP_086743946.1 or WP_086745043.1 or WP_086745819.1

11. 3-hydroxyacyl-CoA dehydratase (3-hydroxytetradecanoyl-CoA) (ECOAH6), EC 4.2.1.74
   (S)-3-Hydroxytetradecanoyl-CoA <=> H2O + Trans-Tetradec-2-enoyl-CoA  (cytosol)
   Genes: WP_086743818.1 or WP_086743946.1 or WP_086745043.1 or WP_086745819.1

12. Acyl-CoA dehydrogenase (octadecanoyl-CoA) (ACOAD8f)
   FAD + Stearoyl-CoA (n-C18:0CoA) <=> FADH2 + Trans-Octadec-2-enoyl-CoA  (cytosol)
   Genes: WP_086743587.1

13. 3-cis-2-trans-enoyl-CoA isomerase (CTECOAI8), EC 5.3.3.8
   Octadecenoyl-CoA (n-C18:1CoA) <=> Trans-Octadec-2-enoyl-CoA  (cytosol)
   Genes: WP_086743119.1 or WP_086743946.1 or WP_086745043.1 or WP_086745819.1

14. 3-hydroxyacyl-CoA dehydratase (3-hydroxyoctadecanoyl-CoA) (ECOAH8), EC 4.2.1.134
   (S)-3-Hydroxyoctadecanoyl-CoA <=> H2O + Trans-Octadec-2-enoyl-CoA  (cytosol)
   Genes: WP_086743818.1 or WP_086743946.1 or WP_086745043.1 or WP_086745819.1

15. 3-cis-2-trans-enoyl-CoA isomerase (CTECOAI7), EC 5.3.3.8
   Hexadecenoyl-CoA (n-C16:1CoA) <=> Trans-Hexadec-2-enoyl-CoA  (cytosol)
   Genes: WP_086743119.1 or WP_086743946.1 or WP_086745043.1 or WP_086745819.1

16. Acyl-CoA dehydrogenase (hexadecanoyl-CoA) (ACOAD7f), EC 1.3.99.3
   FAD + Palmitoyl-CoA (n-C16:0CoA) <=> FADH2 + Trans-Hexadec-2-enoyl-CoA  (cytosol)
   Genes: WP_086742305.1 or WP_086743587.1

17. 3-hydroxyacyl-CoA dehydratase (3-hydroxyhexadecanoyl-CoA) (ECOAH7), EC 4.2.1.74
   (S)-3-Hydroxyhexadecanoyl-CoA <=> H2O + Trans-Hexadec-2-enoyl-CoA  (cytosol)
   Genes: WP_086743818.1 or WP_086743946.1 or WP_086745043.1 or WP_086745819.1

18. Acetyl-CoA C-acetyltransferase (ACACT1r), EC 2.3.1.9
   2 Acetyl-CoA <=> Acetoacetyl-CoA + CoA  (cytosol)
   Genes: WP_086743819.1 or WP_086745818.1

19. 3-hydroxyacyl-CoA dehydrogenase (acetoacetyl-CoA) (HACD1), EC 1.1.1.35
   Acetoacetyl-CoA + H+ + NADH <=> (S)-3-Hydroxybutanoyl-CoA + NAD+  (cytosol)
   Genes: WP_086743818.1 or WP_086745819.1

20. 3-hydroxyacyl-CoA dehydrogenase (acetoacetyl-CoA) (HACD1i), EC 1.1.1.35
   (S)-3-Hydroxybutanoyl-CoA + NAD+ => Acetoacetyl-CoA + H+ + NADH  (cytosol)
   Genes: WP_086743119.1 or WP_086743818.1 or WP_086745819.1

21. 3-ketoacyl-CoA thiolase (KAT1), EC 2.3.1.9
   Acetoacetyl-CoA + CoA => 2 Acetyl-CoA  (cytosol)
   Genes: WP_086743819.1 or WP_086745046.1 or WP_086745818.1

22. Acetyl-CoA C-acyltransferase (butanoyl-CoA) (r) (ACACT2r), EC 2.3.1.9
   Acetyl-CoA + Butanoyl-CoA <=> 3-Oxohexanoyl-CoA + CoA  (cytosol)
   Genes: WP_086743819.1 or WP_086745818.1

23. 3-hydroxyacyl-CoA dehydrogenase (3-oxohexanoyl-CoA) (HACD2), EC 1.1.1.35
   3-Oxohexanoyl-CoA + H+ + NADH <=> (S)-3-Hydroxyhexanoyl-CoA + NAD+  (cytosol)
   Genes: WP_086743818.1 or WP_086745819.1

24. 3-hydroxyacyl-CoA dehydrogenase (3-oxohexanoyl-CoA) (HACD2i), EC 1.1.1.35
   (S)-3-Hydroxyhexanoyl-CoA + NAD+ => 3-Oxohexanoyl-CoA + H+ + NADH  (cytosol)
   Genes: WP_086743119.1 or WP_086743818.1 or WP_086745819.1

25. Acetyl-CoA C-acyltransferase (hexanoyl-CoA) (r) (ACACT3r), EC 2.3.1.9
   Acetyl-CoA + Hexanoyl-CoA (n-C6:0CoA) <=> 3-Oxooctanoyl-CoA + CoA  (cytosol)
   Genes: WP_086743819.1 or WP_086745818.1

26. 3-hydroxyacyl-CoA dehydrogenase (3-oxooctanoyl-CoA) (HACD3), EC 1.1.1.35
   3-Oxooctanoyl-CoA + H+ + NADH <=> (S)-3-Hydroxyoctanoyl-CoA + NAD+  (cytosol)
   Genes: WP_086743818.1 or WP_086745819.1

27. 3-hydroxyacyl-CoA dehydrogenase (3-oxooctanoyl-CoA) (HACD3i), EC 1.1.1.35
   (S)-3-Hydroxyoctanoyl-CoA + NAD+ => 3-Oxooctanoyl-CoA + H+ + NADH  (cytosol)
   Genes: WP_086743119.1 or WP_086743818.1 or WP_086745819.1

28. Acetyl-CoA C-acyltransferase (octanoyl-CoA) (r) (ACACT4r), EC 2.3.1.9
   Acetyl-CoA + Octanoyl-CoA (n-C8:0CoA) <=> 3-Oxodecanoyl-CoA + CoA  (cytosol)
   Genes: WP_086743819.1 or WP_086745818.1

29. 3-hydroxyacyl-CoA dehydrogenase (3-oxodecanoyl-CoA) (HACD4), EC 1.1.1.35
   3-Oxodecanoyl-CoA + H+ + NADH <=> (S)-3-Hydroxydecanoyl-CoA + NAD+  (cytosol)
   Genes: WP_086743818.1 or WP_086745819.1

30. 3-hydroxyacyl-CoA dehydratase (3-hydroxydecanoyl-CoA) (ECOAH4), EC 4.2.1.74
   (S)-3-Hydroxydecanoyl-CoA <=> Trans-Dec-2-enoyl-CoA + H2O  (cytosol)
   Genes: WP_086743818.1 or WP_086743946.1 or WP_086745043.1 or WP_086745819.1

31. Acyl-CoA dehydrogenase (decanoyl-CoA) (ACOAD4f), EC 1.3.99.3
   Decanoyl-CoA (n-C10:0CoA) + FAD <=> Trans-Dec-2-enoyl-CoA + FADH2  (cytosol)
   Genes: WP_086742305.1 or WP_086743587.1

32. 3-hydroxyacyl-CoA dehydrogenase (3-oxodecanoyl-CoA) (HACD4i), EC 1.1.1.35
   (S)-3-Hydroxydecanoyl-CoA + NAD+ => 3-Oxodecanoyl-CoA + H+ + NADH  (cytosol)
   Genes: WP_086743119.1 or WP_086743818.1 or WP_086745819.1

33. Acetyl-CoA C-acyltransferase (dodecanoyl-CoA) (r) (ACACT6r), EC 2.3.1.9
   Acetyl-CoA + Dodecanoyl-CoA (n-C12:0CoA) <=> 3-Oxotetradecanoyl-CoA + CoA  (cytosol)
   Genes: WP_086743819.1 or WP_086745818.1

34. 3-hydroxyacyl-CoA dehydrogenase (3-oxotetradecanoyl-CoA) (HACD6), EC 1.1.1.35
   3-Oxotetradecanoyl-CoA + H+ + NADH <=> (S)-3-Hydroxytetradecanoyl-CoA + NAD+  (cytosol)
   Genes: WP_086743818.1 or WP_086745819.1

35. 3-hydroxyacyl-CoA dehydrogenase (3-oxotetradecanoyl-CoA) (HACD6i), EC 1.1.1.35
   (S)-3-Hydroxytetradecanoyl-CoA + NAD+ => 3-Oxotetradecanoyl-CoA + H+ + NADH  (cytosol)
   Genes: WP_086743119.1 or WP_086743818.1 or WP_086745819.1

36. Acetyl-CoA C-acyltransferase (tetradecanoyl-CoA) (r) (ACACT7r), EC 2.3.1.9
   Acetyl-CoA + Tetradecanoyl-CoA (n-C14:0CoA) <=> 3-Oxohexadecanoyl-CoA + CoA  (cytosol)
   Genes: WP_086743819.1 or WP_086745818.1

37. 3-hydroxyacyl-CoA dehydrogenase (3-oxohexadecanoyl-CoA) (HACD7), EC 1.1.1.35
   3-Oxohexadecanoyl-CoA + H+ + NADH <=> (S)-3-Hydroxyhexadecanoyl-CoA + NAD+  (cytosol)
   Genes: WP_086743818.1 or WP_086745819.1

38. 3-hydroxyacyl-CoA dehydrogenase (3-oxohexadecanoyl-CoA) (HACD7i), EC 1.1.1.35
   (S)-3-Hydroxyhexadecanoyl-CoA + NAD+ => 3-Oxohexadecanoyl-CoA + H+ + NADH  (cytosol)
   Genes: WP_086743119.1 or WP_086743818.1 or WP_086745819.1

39. Acetyl-CoA acyltransferase (hexadecanoyl-CoA), (r) (ACACT8r)
   3-Oxooctadecanoyl-CoA + CoA <=> Acetyl-CoA + Palmitoyl-CoA (n-C16:0CoA)  (cytosol)
   Genes: WP_086743819.1 or WP_086745818.1

40. Acetyl-CoA carboxylase (ACCOAC), EC 6.4.1.2
   Acetyl-CoA + ATP + Bicarbonate => ADP + H+ + Malonyl-CoA + Phosphate  (cytosol)
   Genes: WP_086742881.1 and WP_086743703.1 and WP_086744759.1 and WP_086744760.1

41. Malonyl-CoA-ACP transacylase (MCOATA), EC 2.3.1.86
   Acyl carrier protein + Malonyl-CoA <=> CoA + Malonyl-[acyl-carrier protein]  (cytosol)
   Genes: WP_086742205.1 or (WP_009840252.1 and WP_086742205.1)

42. Fatty acid biosynthesis (n-C14:0) (C140SN)
   Acetoacetyl-ACP + 17 H+ + 5 Malonyl-[acyl-carrier protein] + 12 NADPH => 5 Acyl carrier protein + 5 CO2 + 6 H2O + Myristoyl-ACP (n-C14:0ACP) + 12 NADP+  (cytosol)

43. Acetyl-CoA ACP transacylase (ACOATA), EC 2.3.1.86
   Acyl carrier protein + Acetyl-CoA <=> Acetyl-ACP + CoA  (cytosol)
   Genes: WP_086743747.1 or WP_086745397.1 or WP_086745447.1 or WP_086745450.1 or WP_086745494.1

44. Beta-ketoacyl-ACP synthase (KAS14), EC 2.3.1.86
   Acetyl-ACP + H+ + Malonyl-[acyl-carrier protein] => Acyl carrier protein + Acetoacetyl-ACP + CO2  (cytosol)
   Genes: WP_086742203.1 or WP_086743747.1 or WP_086745397.1 or WP_086745447.1 or WP_086745450.1 or WP_086745494.1

45. Phosphatidic acid synthase (Ecoli) (PASYN_EC)
   Glycerol 3-phosphate + 0.14 Cis-hexadec-9-enoyl-[acyl-carrier protein] (n-C16:1) + 0.04 Myristoyl-ACP (n-C14:0ACP) + Cis-octadec-11-enoyl-[acyl-carrier protein] (n-C18:1) + 0.72 Palmitoyl-ACP (n-C16:0ACP) + 0.1 Cis-tetradec-7-enoyl-[acyl-carrier protein] (n-C14:1) => 2 Acyl carrier protein + 0.02 Phosphatidate (E.coli)  (cytosol)
   Genes: WP_086742466.1 and WP_086743150.1

46. CDP-Diacylglycerol synthetase (Ecoli) (DASYN_EC)
   CTP + H+ + 0.02 Phosphatidate (E.coli) <=> Diphosphate + 0.02 CDPdiacylglycerol (E coli)  (cytosol)
   Genes: WP_086743713.1

47. Phosphatidylserine syntase (Ecoli) (PSSA_EC)
   L-Serine + 0.02 CDPdiacylglycerol (E coli) <=> CMP + H+ + 0.02 Phosphatidylserine (Ecoli)  (cytosol)
   Genes: WP_086745181.1

48. Phosphatidylserine decarboxylase (Ecoli) (PSD_EC), EC 4.1.1.65
   H+ + 0.02 Phosphatidylserine (Ecoli) => CO2 + 0.02 Phosphatidylethanolamine (ecoli)  (cytosol)
   Genes: WP_086744494.1

49. Beta-ketoacyl-ACP synthase (2) (KAS15), EC 2.3.1.180
   Acetyl-CoA + H+ + Malonyl-[acyl-carrier protein] => Acetoacetyl-ACP + CO2 + CoA  (cytosol)
   Genes: WP_086745447.1 or WP_086745450.1 or WP_086745494.1

50. 3-hydroxy-myristoyl-ACP synthesis (KAS16)
   Dodecanoyl-ACP (n-C12:0ACP) + 2 H+ + Malonyl-[acyl-carrier protein] + NADPH => (R)-3-Hydroxytetradecanoyl-[acyl-carrier protein] + Acyl carrier protein + CO2 + NADP+  (cytosol)
   Genes: (WP_086742203.1 and WP_086742204.1) or (WP_086742204.1 and WP_086743747.1)

51. Malonyl-ACP decarboxylase (MACPD), EC 4.1.1.87
   H+ + Malonyl-[acyl-carrier protein] => Acetyl-ACP + CO2  (cytosol)
   Genes: WP_086743747.1 or WP_086745447.1 or WP_086745450.1 or WP_086745494.1

52. Acetyl-CoA C-acyltransferase (decanoyl-CoA) (r) (ACACT5r), EC 2.3.1.9
   3-Oxododecanoyl-CoA + CoA => Acetyl-CoA + Decanoyl-CoA (n-C10:0CoA)  (cytosol)
   Genes: WP_086743819.1 or WP_086745818.1

53. 3-hydroxyacyl-CoA dehydrogenase (3-oxododecanoyl-CoA) (HACD5), EC 1.1.1.35
   3-Oxododecanoyl-CoA + H+ + NADH <=> (S)-3-Hydroxydodecanoyl-CoA + NAD+  (cytosol)
   Genes: WP_086743818.1 or WP_086745819.1

54. 3-hydroxyacyl-CoA dehydrogenase (3-oxododecanoyl-CoA) (HACD5i), EC 1.1.1.35
   (S)-3-Hydroxydodecanoyl-CoA + NAD+ => 3-Oxododecanoyl-CoA + H+ + NADH  (cytosol)
   Genes: WP_086743119.1 or WP_086743818.1 or WP_086745819.1

55. 3-hydroxyacyl-CoA dehydrogenase (3-oxooctadecanoyl-CoA), peroxisomal (HACD8), EC 1.1.1.35
   3-Oxooctadecanoyl-CoA + H+ + NADH <=> (S)-3-Hydroxyoctadecanoyl-CoA + NAD+  (cytosol)
   Genes: WP_086743818.1 or WP_086745819.1

56. 3-hydroxyacyl-CoA dehydrogenase (3-oxooctadecanoyl-CoA) (HACD8i), EC 1.1.1.35
   (S)-3-Hydroxyoctadecanoyl-CoA + NAD+ => 3-Oxooctadecanoyl-CoA + H+ + NADH  (cytosol)
   Genes: WP_086743119.1 or WP_086743818.1 or WP_086745819.1